EMBL GEMs Thermogemmatispora onikobensis NBRC 111776: Amino Acid Metabolism
Organism: Thermogemmatispora onikobensis NBRC 111776
3 reactions and 6 genes.
The model file names no subsystems; reactions are grouped by the subsystem or pathway that their identifiers have in BiGG, VMH, KEGG or MetaCyc, so a group may be only a fragment of its pathway.

1. Phenylacetate-CoA ligase (hydroxyphenylacetate) (PACCOAL2), EC 6.2.1.-
   ATP + CoA + 4-Hydroxyphenylacetate → AMP + Diphosphate + 4 Hydroxyphenylacetyl CoA C29H42N7O18P3S  (cytosol)
   Genes: WP_069803686.1 or WP_084657800.1

2. Pyridoxal-5-phosphate synthase (PLPS)
   Glyceraldehyde 3-phosphate + L-Glutamine + Alpha-D-Ribose 5-phosphate → L-Glutamate + H+ + 3 H2O + Phosphate + Pyridoxal 5'-phosphate  (cytosol)
   Genes: WP_069804813.1 and WP_069804815.1

3. Ornithine transacetylase (ORNTAC), EC 2.3.1.35
   N2-Acetyl-L-ornithine + L-Glutamate ⇌ N-Acetyl-L-glutamate + Ornithine  (cytosol)
   Genes: WP_069802008.1 or WP_069804441.1

Genes: WP_069802008.1, WP_069804441.1, WP_069803686.1, WP_084657800.1, WP_069804813.1, WP_069804815.1